[NiFe] hydrogenase maturation in Aneurinibacillus danicus

Class: Protein modification. Proteins placed by automatic annotation (unreviewed entries).

Member. Genes: hypF (ADA01nite_35340, A0A511VB73)
  C-terminal L-cysteinyl-[HypE protein] + carbamoyl phosphate + ATP + H2O = C-terminal S-carboxamide-L-cysteinyl-[HypE protein] + AMP + phosphate + diphosphate + H(+) [RHEA:55636]
